A KEGG organism pathway
Organism: Amycolatopsis carbonis (Prokaryotes > Bacteria > Actinomycetota > Amycolatopsis)
Projected from a reference pathway through KEGG orthologs, so not all of it need apply to this organism.

Genes
  QRX50_07995: peptidylprolyl isomerase [K03767; EC 5.2.1.8]

This pathway is Viral life cycle - HIV-1 - Amycolatopsis carbonis.
KEGG pathway acab03250
Class: Genetic Information Processing > Information processing in viruses
